UMP biosynthesis via de novo pathway in Alkalilimnicola ehrlichii

Class: Pyrimidine metabolism. Proteins placed by automatic annotation (unreviewed entries).

Sub-pathway: (S)-dihydroorotate from bicarbonate
Step 1 of 3: carbamoyl-phosphate synthase (glutamine-hydrolyzing) (EC 6.3.5.5); glutaminase (EC 3.5.1.2). Genes: carA (CAL65_07190, A0A3E0WZ68)
  hydrogencarbonate + L-glutamine + 2 ATP + H2O = carbamoyl phosphate + L-glutamate + 2 ADP + phosphate + 2 H(+) [RHEA:18633]
  L-glutamine + H2O = L-glutamate + NH4(+) [RHEA:15889]
Step 1 of 3: carbamoyl-phosphate synthase (glutamine-hydrolyzing) (EC 6.3.5.5); carbamoyl-phosphate synthase (ammonia) (EC 6.3.4.16). Genes: carB (CAL65_07195, A0A3E0X0G3)
  hydrogencarbonate + L-glutamine + 2 ATP + H2O = carbamoyl phosphate + L-glutamate + 2 ADP + phosphate + 2 H(+) [RHEA:18633]
  hydrogencarbonate + NH4(+) + 2 ATP = carbamoyl phosphate + 2 ADP + phosphate + 2 H(+) [RHEA:18029]

Sub-pathway: orotate from (S)-dihydroorotate (quinone route)
Step 1 of 1: dihydroorotate dehydrogenase (quinone) (EC 1.3.5.2). Genes: pyrD (CAL65_14470, A0A3E0WPI8)
  (S)-dihydroorotate + a quinone = orotate + a quinol [RHEA:30187]

Sub-pathway: UMP from orotate
Step 1 of 2: orotate phosphoribosyltransferase (EC 2.4.2.10). Genes: pyrE (CAL65_08805, A0A3E0WZR2)
  orotidine 5'-phosphate + diphosphate = orotate + 5-phospho-alpha-D-ribose 1-diphosphate [RHEA:10380]
Step 2 of 2: orotidine-5'-phosphate decarboxylase (EC 4.1.1.23). Genes: pyrF (CAL65_17235, A0A3E0WKW1)
  orotidine 5'-phosphate + H(+) = UMP + CO2 [RHEA:11596]
